# Tryptophan metabolism - Rathayibacter rathayi
KEGG pathway rry00380
Organism: Rathayibacter rathayi (Prokaryotes > Bacteria > Actinomycetota > Rathayibacter)
Genes are placed on KEGG's reference pathway by orthology. The organism may not use every step.
Class: Metabolism > Amino acid metabolism

Reactions
- 3-Hydroxy-L-kynurenine => 3-Hydroxyanthranilate. 3-Hydroxy-L-kynurenine + H2O <=> 3-Hydroxyanthranilate + L-Alanine (R02668, EC 3.7.1.3). Catalysed by kynureninase: C1O28_12105.
- 3-Hydroxyanthranilate => Cinnavalininate. 2 3-Hydroxyanthranilate + 4 Oxygen <=> Cinnavalininate + 2 Superoxide + 2 Hydrogen peroxide + 2 H+ (R02670, EC 1.11.1.6). Catalysed by catalase: C1O28_12490.
- (Indol-3-yl)acetamide => Indole-3-acetate. (Indol-3-yl)acetamide + H2O <=> Indole-3-acetate + Ammonia (R03096, EC 3.5.1.4). Catalysed by amidase: C1O28_03325, C1O28_06980.
- L-Formylkynurenine => Formylanthranilate. L-Formylkynurenine + H2O <=> Formylanthranilate + L-Alanine (R03936, EC 3.7.1.3). Catalysed by kynureninase: C1O28_12105.
- L-Kynurenine => Anthranilate. L-Kynurenine + H2O <=> Anthranilate + L-Alanine (R00987, EC 3.7.1.3). Catalysed by kynureninase: C1O28_12105.
- 2-Oxoadipate => Glutaryl-CoA. 2-Oxoadipate + CoA + NAD+ <=> Glutaryl-CoA + CO2 + NADH + H+ (R01933, EC 1.2.1.-). Catalysed by dihydrolipoyl dehydrogenase: lpdA (C1O28_06120), lpdA (C1O28_12900).
- Glutaryl-CoA => Crotonoyl-CoA. Glutaryl-CoA + Electron-transferring flavoprotein <=> Crotonoyl-CoA + Reduced electron-transferring flavoprotein + CO2 (R02488, EC 1.3.8.6). Catalysed by glutaryl-CoA dehydrogenase: C1O28_09100.
- Acetoacetyl-CoA => Acetyl-CoA. 2 Acetyl-CoA <=> CoA + Acetoacetyl-CoA (R00238, EC 2.3.1.9). Catalysed by acetyl-CoA C-acetyltransferase: C1O28_03035.
